Peptide hormone metabolism

Organism: Mus musculus
Source: Reactome R-MMU-2980736; GO: peptide metabolic process (GO:0006518)

Inferred computationally, by protein orthology, from the curated human pathway; names of forms and residue numbers follow that pathway's proteins.

Parent pathway: Metabolism of proteins
Sub-pathways:
- Peptide hormone biosynthesis
- Insulin processing
- Synthesis, secretion, and deacylation of Ghrelin
- Metabolism of Angiotensinogen to Angiotensins
- Incretin synthesis, secretion, and inactivation

PMID: 21805235, 2663045

Members (sub-pathways included) (64): Ace, Ace2, Agt, Atp6ap2, Bche, Ces1d, Cga, Cma1, Cpa3, Cpb1, Cpb2, Ctsd, Ctsg, Ctsz, Dpp4, Enpep, Ero1b, Exoc1, Exoc2, Exoc3, Exoc4, Exoc5, Exoc6, Exoc7, Exoc8, Ffar1, Ffar4, Fshb, Gcg, Gh, Ghrl, Gip, Gnat3, Gnb1, Gnb3, Gng13, Gpr119, Grp, Gzmn, Igf1, Inha, Inhba, Inhbb, Inhbc, Inhbe, Ins1, Ins2, Lep, Lhb, Mboat4, Mme, P4hb, Pcsk1, Pla2g7, Pomc, Ren1, Sec11a, Sec11c, Slc30a5, Slc30a8, Spcs1, Spcs2, Spcs3, Tshb